Pentose phosphate pathway in Luteibacter rhizovicinus

Class: Carbohydrate degradation. Proteins placed by automatic annotation (unreviewed entries).

Sub-pathway: D-ribose 5-phosphate from D-ribulose 5-phosphate (non-oxidative stage)
Step 1 of 1: ribose-5-phosphate isomerase (EC 5.3.1.6). Genes: rpiA (EC912_10888, A0A4R3YHL4)
  aldehydo-D-ribose 5-phosphate = D-ribulose 5-phosphate [RHEA:14657]

Sub-pathway: D-glyceraldehyde 3-phosphate and beta-D-fructose 6-phosphate from D-ribose 5-phosphate and D-xylulose 5-phosphate (non-oxidative stage)
Step 2 of 3: transaldolase (EC 2.2.1.2). Genes: tal (EC912_102519, A0A4V2W4J3)
  D-sedoheptulose 7-phosphate + D-glyceraldehyde 3-phosphate = D-erythrose 4-phosphate + beta-D-fructose 6-phosphate [RHEA:17053]

Sub-pathway: D-ribulose 5-phosphate from D-glucose 6-phosphate (oxidative stage)
Step 1 of 3: glucose-6-phosphate dehydrogenase (NADP(+)) (EC 1.1.1.49); glucose-6-phosphate dehydrogenase [NAD(P)(+)] (EC 1.1.1.363). Genes: zwf (EC912_106120, A0A4R3YKV7), zwf (EC912_104305, A0A4R3YR51)
  D-glucose 6-phosphate + NADP(+) = 6-phospho-D-glucono-1,5-lactone + NADPH + H(+) [RHEA:15841]
Step 2 of 3: 6-phosphogluconolactonase (EC 3.1.1.31). Genes: pgl (EC912_106119, A0A4R3YKQ6)
  6-phospho-D-glucono-1,5-lactone + H2O = 6-phospho-D-gluconate + H(+) [RHEA:12556]
Step 3 of 3: phosphogluconate dehydrogenase (NADP(+)-dependent, decarboxylating) (EC 1.1.1.44). Genes: EC912_1132 (A0A4R3YGL3)
  6-phospho-D-gluconate + NADP(+) = D-ribulose 5-phosphate + CO2 + NADPH [RHEA:10116]

Not placed at a step:
Other members. Genes: EC912_10361 (A0A4R3YPB2)
